Glycerol degradation via glycerol kinase pathway in Ligilactobacillus pobuzihii

Class: Polyol metabolism. Proteins placed by automatic annotation (unreviewed entries).

Sub-pathway: sn-glycerol 3-phosphate from glycerol
Step 1 of 1: glycerol kinase (EC 2.7.1.30). Genes: glpK (IV66_GL000378, A0A0R2L8E1), glpK (IV66_GL002031, A0A0R2LN83)
  glycerol + ATP = sn-glycerol 3-phosphate + ADP + H(+) [RHEA:21644]
